Organism: Grantiella picta. Proteins placed by automatic annotation (unreviewed entries).

Sub-pathway: UMP from uridine
Step 1 of 1: uridine/cytidine kinase (EC 2.7.1.48). Genes: Uckl1_1 (GRAPIC_R14185, A0A7K6E6G4)
  uridine + ATP = UMP + ADP + H(+) [RHEA:16825]
  cytidine + ATP = CMP + ADP + H(+) [RHEA:24674]
Step 1 of 1: uridine/cytidine kinase (EC 2.7.1.48). Genes: Uckl1_0 (GRAPIC_R01773, A0A7K6DUU8), Uck2 (GRAPIC_R06087, A0A7K6EAS2), Uck1 (GRAPIC_R08391, A0A7K6ESB4)
  cytidine + ATP = CMP + ADP + H(+) [RHEA:24674]
  uridine + ATP = UMP + ADP + H(+) [RHEA:16825]

Sub-pathway: uracil from uridine (phosphorylase route)
Step 1 of 1: uridine phosphorylase (EC 2.4.2.3); pyrimidine-nucleoside phosphorylase (EC 2.4.2.2). Genes: Upp1 (GRAPIC_R04473, A0A7K6E5J4), Upp2 (GRAPIC_R08186, A0A7K6E762)
  uridine + phosphate = alpha-D-ribose 1-phosphate + uracil [RHEA:24388]

Pathway: UMP biosynthesis via salvage pathway (pyrimidine metabolism) in Grantiella picta.
